MapMan bin: Cell wall organisation > hemicellulose > xyloglucan > biosynthesis > 1,2-alpha-fucosyltransferase (FUT)
Species: Zostera marina
Database: MapMan bin assignment (PLAZA 5.0)
Identifier: 21.2.1.1.4
Parent bin: Cell wall organisation > hemicellulose > xyloglucan > biosynthesis

Genes assigned to this bin (2):
- Zosma03g30880
- Zosma02g19670
